Lactiplantibacillus plantarum NCIMB700965.EF.A
==============================================

Carbohydrate-active enzymes of this genome, by CAZy family (locus or protein name [GenBank protein]).
Taxonomy ID: 1590
Lineage: cellular organisms; Bacteria; Bacillati; Bacillota; Bacilli; Lactobacillales; Lactobacillaceae; Lactiplantibacillus
Glycoside Hydrolases (GH) in 34 proteins; GlycosylTransferases (GT) in 20 proteins; Carbohydrate Esterases (CE) in 1 proteins; Auxiliary Activitys (AA) in 1 proteins; Carbohydrate-Binding Modules (CBM) in 14 proteins

GH1
  C3O83_10750 [QBJ56411.1]
  C3O83_09645 [QBJ56216.1]
  C3O83_09650 [QBJ56217.1]
  C3O83_14465 [QBJ57049.1]
GH2
  C3O83_12390 [QBJ56688.1]
GH13
  C3O83_13445 [QBJ56868.1]
  C3O83_11265 [QBJ56498.1]
  C3O83_13470 [QBJ56873.1]
  C3O83_07740 [QBJ57180.1]
GH25
  C3O83_04930 [QBJ55403.1]
  C3O83_02385 [QBJ54965.1]
  C3O83_08095 [QBJ55943.1]
  C3O83_09800 [QBJ56241.1]
GH25+CBM50
  C3O83_06210 [QBJ55631.1]
  C3O83_08050 [QBJ55937.1]
GH42
  C3O83_12280 [QBJ56674.1]
GH65
  C3O83_04760 [QBJ55375.1]
  C3O83_12870 [QBJ56767.1]
  C3O83_13480 [QBJ56875.1]
GH73
  C3O83_02300 [QBJ54950.1]
  C3O83_09080 [QBJ56110.1]
GH78
  C3O83_12345 [QBJ56680.1]
  C3O83_12325 [QBJ56678.1]
GH85+CBM32
  C3O83_13485 [QBJ56876.1]
GH126
  C3O83_00555 [QBJ57152.1]
GH170
  C3O83_09595 [QBJ56207.1]
  C3O83_13740 [QBJ56922.1]
GHnc
  C3O83_08105 [QBJ55945.1]
  C3O83_06250 [QBJ55638.1]
GT2
  C3O83_06190 [QBJ55629.1]
  C3O83_06740 [QBJ55725.1]
  C3O83_09670 [QBJ56221.1]
  C3O83_05225 [QBJ55454.1]
GT4
  C3O83_02915 [QBJ55047.1]
  C3O83_09935 [QBJ56264.1]
  C3O83_08520 [QBJ56015.1]
  C3O83_09110 [QBJ56115.1]
  C3O83_06575 [QBJ55698.1]
  C3O83_06570 [QBJ55697.1]
  C3O83_02700 [QBJ55023.1]
  C3O83_02695 [QBJ55022.1]
  C3O83_09930 [QBJ56263.1]
GT5
  C3O83_12845 [QBJ56764.1]
GT26
  C3O83_15030 [QBJ57142.1]
GT28
  C3O83_06995 (MurG) [QBJ55769.1]
GT51
  C3O83_04860 [QBJ55392.1]
  C3O83_03330 [QBJ55112.1]
GT119
  C3O83_06730 [QBJ55724.1]
  C3O83_07850 [QBJ55901.1]
CE9
  C3O83_15020 (NagA) [QBJ57140.1]
AA10
  C3O83_04625 [QBJ55350.1]
CBM34+GH13
  C3O83_09550 [QBJ56198.1]
CBM48+GH13
  C3O83_12830 [QBJ56761.1]
CBM50
  C3O83_05445 [QBJ55495.1]
  C3O83_14005 [QBJ56968.1]
  C3O83_12050 [QBJ56634.1]
  C3O83_09945 [QBJ56266.1]
  C3O83_09940 [QBJ56265.1]
CBM50+CBM50
  C3O83_06845 [QBJ55741.1]
CBM50+GHnc
  C3O83_10765 [QBJ56414.1]
  C3O83_10775 [QBJ56416.1]
  C3O83_13990 [QBJ56965.1]